Organism: Geospiza fortis. Proteins placed by automatic annotation (unreviewed entries).

Sub-pathway: D-ribose 5-phosphate from beta-D-ribopyranose
Step 2 of 2: ribokinase (EC 2.7.1.15). Genes: RBKS (A0A6I9Z6J9)
  D-ribose + ATP = D-ribose 5-phosphate + ADP + H(+) [RHEA:13697]

Pathway: D-ribose degradation (carbohydrate metabolism) in Geospiza fortis.
